Organism: Medicago truncatula
Source: MapMan bin assignment (PLAZA 5.0)

Genes assigned to this bin (1):
- Medtr2g030200

MapMan bin: Enzyme classification > EC_1 oxidoreductases > EC_1.18 oxidoreductase acting on iron-sulfur protein as donor
Identifier: 50.1.17
Parent bin: Enzyme classification > EC_1 oxidoreductases
